16S rRNA modification in Woeseia oceani XK5

Genome GCF_001677435.1 (Gammaproteobacteria); 11 of 16 orthologous groups present.

- RsmA, 16S rRNA A1518 and A1519 N6-dimethyltransferase RsmA/KsgA/DIM1 (COG0030; EC 2.1.1.182): BA177_RS12665 (WP_068616758.1, 256 aa)
- RsmB, 16S rRNA C967 or C1407 C5-methylase, RsmB/RsmF family (COG0144; EC 2.1.1.176): BA177_RS00495 (WP_068611757.1, 441 aa)
- RsmD, 16S rRNA G966 N2-methylase RsmD (COG0742; EC 2.1.1.171): BA177_RS00725 (WP_068611848.1, 210 aa)
- RsmE, 16S rRNA U1498 N3-methylase RsmE (COG1385; EC 2.1.1.193): BA177_RS03280 (WP_068612799.1, 244 aa)
- RsmG, 16S rRNA G527 N7-methylase RsmG (COG0357; EC 2.1.1.170): BA177_RS00105 (WP_068611628.1, 218 aa)
- RmsH, 16S rRNA C1402 N4-methylase RsmH (COG0275; EC 2.1.1.199): BA177_RS14200 (WP_068617281.1, 310 aa)
- RsmI, 16S rRNA C1402 (ribose-2'-O) methylase RsmI (COG0313; EC 2.1.1.198): BA177_RS14215 (WP_068617283.1, 286 aa)
- RimM, 16S rRNA maturation factor RimM (COG0806): BA177_RS10675 (WP_231892431.1, 167 aa)
- RsuA, 16S rRNA U516 or 23S rRNA U2605 pseudouridylate synthase RsuA (COG1187; EC 5.4.99.19): BA177_RS08975 (WP_068615551.1, 188 aa), BA177_RS09905 (WP_068615840.1, 265 aa)
- YbeY, 16S rRNA maturation RNase YbeY (COG0319): BA177_RS13045 (WP_231892445.1, 157 aa)
- RlmE, 16S rRNA U1369 methylase RlmE/FtsJ (COG0293): BA177_RS10160 (WP_068615935.1, 207 aa)
Not found in this genome: RsmC (COG2813), IMP4 (COG2136), Nop10 (COG2260), Tsr3 (COG2042), GAR1 (COG3277)
